# Alanine, aspartate and glutamate metabolism - Petromyzon marinus (sea lamprey)
KEGG pathway pmrn00250
Organism: Petromyzon marinus (sea lamprey) (Eukaryotes > Animals > other Vertebrates > Jawless fishes)
Derived from the reference map by orthology, which does not show that the pathway is active here.
Class: Metabolism > Amino acid metabolism

GABA (gamma-Aminobutyrate) shunt (module M00027, complete in this genome)
1. L-Glutamate => 4-Aminobutanoate. L-Glutamate <=> 4-Aminobutanoate + CO2 (R00261, EC 4.1.1.15). Catalysed by glutamate decarboxylase: GAD1 (116948622).
2. 4-Aminobutanoate <=> Succinate semialdehyde. 4-Aminobutanoate + 2-Oxoglutarate <=> Succinate semialdehyde + L-Glutamate (R01648, EC 2.6.1.19). Catalysed by 4-aminobutyrate aminotransferase / (S)-3-amino-2-methylpropionate transaminase: ABAT (116946049).
3. Succinate semialdehyde => Succinate. Succinate semialdehyde + NAD+ + H2O <=> Succinate + NADH + H+ (R00713, EC 1.2.1.24). Catalysed by succinate-semialdehyde dehydrogenase: ALDH5A1 (116951607).

Further reactions
L-Glutamate <=> Ammonia + 2-Oxoglutarate. L-Glutamate + NAD+ + H2O <=> 2-Oxoglutarate + Ammonia + NADH + H+ (R00243, EC 1.4.1.3). Catalysed by glutamate dehydrogenase (NAD(P)+): 116940172, 116951068.
L-Glutamate <=> Ammonia + 2-Oxoglutarate. L-Glutamate + NADP+ + H2O <=> 2-Oxoglutarate + Ammonia + NADPH + H+ (R00248, EC 1.4.1.3). Catalysed by glutamate dehydrogenase (NAD(P)+): 116940172, 116951068.
L-Glutamate => L-Glutamine. ATP + L-Glutamate + Ammonia <=> ADP + Orthophosphate + L-Glutamine (R00253, EC 6.3.1.2). Catalysed by glutamine synthetase: GLUL (116953240).
L-Glutamine => Ammonia + L-Glutamate. L-Glutamine + H2O <=> L-Glutamate + Ammonia (R00256, EC 3.5.1.2, 6.3.5.5). Catalysed by glutaminase: 116940828, 116945034, 116956310; carbamoyl-phosphate synthase / aspartate carbamoyltransferase / dihydroorotase: CAD (116953099).
L-Glutamine => Carbamoyl phosphate. 2 ATP + L-Glutamine + HCO3- + H2O <=> 2 ADP + Orthophosphate + L-Glutamate + Carbamoyl phosphate (R00575, EC 6.3.5.5). Catalysed by carbamoyl-phosphate synthase / aspartate carbamoyltransferase / dihydroorotase: CAD.
2-Oxoglutaramate => 2-Oxoglutarate. 2-Oxoglutaramate + H2O <=> 2-Oxoglutarate + Ammonia (R00269, EC 3.5.1.3). Catalysed by omega-amidase: NIT2 (116955232).
L-Glutamine => D-Glucosamine 6-phosphate. L-Glutamine + D-Fructose 6-phosphate <=> L-Glutamate + D-Glucosamine 6-phosphate (R00768, EC 2.6.1.16). Catalysed by glutamine---fructose-6-phosphate transaminase (isomerizing): 116940314, 116951077.
L-Glutamine => 5-Phosphoribosylamine. 5-Phosphoribosylamine + Diphosphate + L-Glutamate <=> L-Glutamine + 5-Phospho-alpha-D-ribose 1-diphosphate + H2O (R01072, EC 2.4.2.14). Catalysed by amidophosphoribosyltransferase: PPAT (116943018).
(S)-1-Pyrroline-5-carboxylate <=> L-Glutamate. (S)-1-Pyrroline-5-carboxylate + NAD+ + 2 H2O <=> L-Glutamate + NADH + H+ (R00707, EC 1.2.1.88). Catalysed by 1-pyrroline-5-carboxylate dehydrogenase: ALDH4A1 (116946881).
(S)-1-Pyrroline-5-carboxylate <=> L-Glutamate. (S)-1-Pyrroline-5-carboxylate + NADP+ + 2 H2O <=> L-Glutamate + NADPH + H+ (R00708, EC 1.2.1.88). Catalysed by 1-pyrroline-5-carboxylate dehydrogenase: ALDH4A1.
Citrate => beta-Citryl-L-glutamate. ATP + Citrate + L-Glutamate <=> ADP + Orthophosphate + beta-Citryl-L-glutamate (R10677, EC 6.3.1.17). Catalysed by beta-citrylglutamate/N-acetylaspartylglutamate synthase: 116937615, 116948844.
L-Alanine <=> Pyruvate. L-Alanine + 2-Oxoglutarate <=> Pyruvate + L-Glutamate (R00258, EC 2.6.1.2). Catalysed by alanine transaminase: 116944222, GPT (116957837).
L-Alanine => Pyruvate. L-Alanine + Glyoxylate <=> Pyruvate + Glycine (R00369, EC 2.6.1.44). Catalysed by alanine-glyoxylate transaminase / (R)-3-amino-2-methylpropionate-pyruvate transaminase: AGXT2 (116955742); alanine-glyoxylate transaminase / serine-glyoxylate transaminase / serine-pyruvate transaminase: AGXT (116946873).
2-Oxosuccinamate => Oxaloacetate. 2-Oxosuccinamate + H2O <=> Oxaloacetate + Ammonia (R00348, EC 3.5.1.3). Catalysed by omega-amidase: NIT2.
L-Aspartate <=> Oxaloacetate. L-Aspartate + 2-Oxoglutarate <=> Oxaloacetate + L-Glutamate (R00355, EC 2.6.1.1). Catalysed by aspartate aminotransferase, cytoplasmic: 116941210, GOT1 (116944675); aspartate aminotransferase, mitochondrial: GOT2 (116944182).
D-Aspartate => Oxaloacetate. D-Aspartate + H2O + Oxygen <=> Oxaloacetate + Ammonia + Hydrogen peroxide (R00359, EC 1.4.3.1). Catalysed by D-aspartate oxidase: DDO (116942281).
L-Asparagine => L-Aspartate. L-Asparagine + H2O <=> L-Aspartate + Ammonia (R00485, EC 3.5.1.1). Catalysed by L-asparaginase / beta-aspartyl-peptidase: 116946496, ASRGL1 (116957793).
L-Aspartate => N-Acetyl-L-aspartate. Acetyl-CoA + L-Aspartate <=> CoA + N-Acetyl-L-aspartate (R00487, EC 2.3.1.17). Catalysed by aspartate N-acetyltransferase: ASPNAT (116940424).
N-Acetyl-L-aspartate => L-Aspartate. N-Acetyl-L-aspartate + H2O <=> Acetate + L-Aspartate (R00488, EC 3.5.1.15). Catalysed by aspartoacylase: 116950140.
L-Aspartate => N6-(1,2-Dicarboxyethyl)-AMP. GTP + IMP + L-Aspartate <=> GDP + Orthophosphate + N6-(1,2-Dicarboxyethyl)-AMP (R01135, EC 6.3.4.4). Catalysed by adenylosuccinate synthase: ADSS2 (116939764).
N6-(1,2-Dicarboxyethyl)-AMP => Fumarate. N6-(1,2-Dicarboxyethyl)-AMP <=> Fumarate + AMP (R01083, EC 4.3.2.2). Catalysed by adenylosuccinate lyase: ADSL (116956470).
L-Aspartate => N-Carbamoyl-L-aspartate. Carbamoyl phosphate + L-Aspartate <=> Orthophosphate + N-Carbamoyl-L-aspartate (R01397, EC 2.1.3.2). Catalysed by carbamoyl-phosphate synthase / aspartate carbamoyltransferase / dihydroorotase: CAD.
L-Aspartate => N-(L-Arginino)succinate. ATP + L-Citrulline + L-Aspartate <=> AMP + Diphosphate + N-(L-Arginino)succinate (R01954, EC 6.3.4.5). Catalysed by argininosuccinate synthase: ASS1 (116953137).
N-(L-Arginino)succinate => Fumarate. N-(L-Arginino)succinate <=> Fumarate + L-Arginine (R01086, EC 4.3.2.1). Catalysed by argininosuccinate lyase: ASL (116949443).
N-Acetyl-L-aspartate => N-Acetylaspartylglutamate. ATP + N-Acetyl-L-aspartate + L-Glutamate <=> ADP + Orthophosphate + N-Acetylaspartylglutamate (R10678, EC 6.3.2.41). Catalysed by beta-citrylglutamate/N-acetylaspartylglutamate synthase: 116937615, 116948844.
N-Acetylaspartylglutamate => N-Acetyl-L-aspartate. N-Acetylaspartylglutamate + H2O <=> N-Acetyl-L-aspartate + L-Glutamate (R10687, EC 3.4.17.21). Catalysed by glutamate carboxypeptidase II (folate hydrolase 1): 116956822.
N-Acetylaspartylglutamylglutamate => N-Acetylaspartylglutamate. N-Acetylaspartylglutamylglutamate + H2O <=> N-Acetylaspartylglutamate + L-Glutamate (R10688, EC 3.4.17.21). Catalysed by glutamate carboxypeptidase II (folate hydrolase 1): 116956822.

Modules complete in this genome
GABA (gamma-Aminobutyrate) shunt (M00027)
